Tricarboxylic acid cycle in Anaerococcus vaginalis ATCC 51170

Class: Carbohydrate metabolism. Proteins placed by automatic annotation (unreviewed entries).

Sub-pathway: (S)-malate from fumarate
Step 1 of 1: fumarate hydratase (EC 4.2.1.2). Genes: fumC (HMPREF0078_1156, C7HV55)
  (S)-malate = fumarate + H2O [RHEA:12460]

Not placed at a step:
Other members. Genes: gltA2 (HMPREF0078_1278, C7HVH7), thrS (HMPREF0078_1280, C7HVH9)
